Organism: Clostridium kluyveri DSM 555. Proteins placed by automatic annotation (unreviewed entries).

Sub-pathway: L-histidine from 5-phospho-alpha-D-ribose 1-diphosphate
Step 2 of 9: phosphoribosyl-ATP diphosphatase (EC 3.6.1.31). Genes: hisE (CKL_1302, A5N7R3)
  1-(5-phospho-beta-D-ribosyl)-ATP + H2O = 1-(5-phospho-beta-D-ribosyl)-5'-AMP + diphosphate + H(+) [RHEA:22828]
Step 3 of 9: phosphoribosyl-AMP cyclohydrolase (EC 3.5.4.19); phosphoribosyl-ATP diphosphatase (EC 3.6.1.31). Genes: hisI (CKL_1301, A5N7R2)
  1-(5-phospho-beta-D-ribosyl)-5'-AMP + H2O = 1-(5-phospho-beta-D-ribosyl)-5-[(5-phospho-beta-D-ribosylamino)methylideneamino]imidazole-4-carboxamide [RHEA:20049]
  1-(5-phospho-beta-D-ribosyl)-ATP + H2O = 1-(5-phospho-beta-D-ribosyl)-5'-AMP + diphosphate + H(+) [RHEA:22828]
Step 5 of 9: imidazole glycerol-phosphate synthase (EC 4.3.2.10). Genes: hisF (CKL_1300, A5N7R1)
  5-[(5-phospho-1-deoxy-D-ribulos-1-ylimino)methylamino]-1-(5-phospho-beta-D-ribosyl)imidazole-4-carboxamide + L-glutamine = D-erythro-1-(imidazol-4-yl)glycerol 3-phosphate + 5-amino-1-(5-phospho-beta-D-ribosyl)imidazole-4-carboxamide + L-glutamate + H(+) [RHEA:24793]
Step 5 of 9: imidazole glycerol-phosphate synthase (EC 4.3.2.10); glutaminase (EC 3.5.1.2). Genes: hisH (CKL_1298, A5N7Q9)
  5-[(5-phospho-1-deoxy-D-ribulos-1-ylimino)methylamino]-1-(5-phospho-beta-D-ribosyl)imidazole-4-carboxamide + L-glutamine = D-erythro-1-(imidazol-4-yl)glycerol 3-phosphate + 5-amino-1-(5-phospho-beta-D-ribosyl)imidazole-4-carboxamide + L-glutamate + H(+) [RHEA:24793]
  L-glutamine + H2O = L-glutamate + NH4(+) [RHEA:15889]
Step 8 of 9: histidinol-phosphatase (EC 3.1.3.15). Genes: CKL_0268 (A5N4U1), hisK (CKL_1305, A5N7R6)
  L-histidinol phosphate + H2O = L-histidinol + phosphate [RHEA:14465]
Step 9 of 9: histidinol dehydrogenase (EC 1.1.1.23). Genes: hisD (CKL_1295, A5N7Q6)
  L-histidinol + 2 NAD(+) + H2O = L-histidine + 2 NADH + 3 H(+) [RHEA:20641]

Pathway: L-histidine biosynthesis (amino-acid biosynthesis) in Clostridium kluyveri DSM 555.
